coenzyme A biosynthesis I (prokaryotic) in Oribacterium sp. NK2B42
Subsystem of Oribacterium_sp._NK2B42_[OrispNK2B42_FD]-draft (thh32/MiMiC2), a genome-scale metabolic model of Oribacterium sp. NK2B42. It holds 3 reactions and 1 gene.

1. (R)-4'-Phosphopantothenate:L-cysteine ligase (rxn09177_c0), EC 6.3.2.5
   CTP + L-Cysteine + 4-phosphopantothenate -> PPi + 2 H+ + (R)-4'-Phosphopantothenoyl-L-cysteine + CMP  (cytosol)
   Genes: scaffold00014_56993_55779
   KEGG R04231; MetaNetX MNXR103119

2. N-[(R)-4'-Phosphopantothenoyl]-L-cysteine carboxy-lyase (rxn02341_c0), EC 4.1.1.36
   H+ + (R)-4'-Phosphopantothenoyl-L-cysteine -> CO2 + Phosphopantetheine  (cytosol)
   Genes: scaffold00014_56993_55779
   KEGG R03269; MetaNetX MNXR103098

3. (R)-4'-Phosphopantothenate:L-cysteine ligase (rxn12512_c0), EC 6.3.2.5
   ATP + L-Cysteine + 4-phosphopantothenate -> PPi + 2 H+ + AMP + (R)-4'-Phosphopantothenoyl-L-cysteine  (cytosol)
   Genes: scaffold00014_56993_55779
   KEGG R04230; MetaNetX MNXR103120